# Phenylalanine, tyrosine and tryptophan biosynthesis - Glossina fuscipes (tsetse fly)
KEGG pathway gfs00400
Organism: Glossina fuscipes (tsetse fly) (Eukaryotes > Animals > Insects > Diptera)
Projected from a reference pathway through KEGG orthologs, so not all of it need apply to this organism.
Class: Metabolism > Amino acid metabolism

## Reactions
- Phenylpyruvate <=> L-Phenylalanine. L-Phenylalanine + 2-Oxoglutarate <=> Phenylpyruvate + L-Glutamate (R00694, EC 2.6.1.1, 2.6.1.5). Catalysed by tyrosine aminotransferase: Tat (119633236); aspartate aminotransferase, cytoplasmic: Got1 (119631627); aspartate aminotransferase, mitochondrial: 119631657, Got2 (119635291).
- 3-(4-Hydroxyphenyl)pyruvate <=> L-Tyrosine. L-Tyrosine + 2-Oxoglutarate <=> 3-(4-Hydroxyphenyl)pyruvate + L-Glutamate (R00734, EC 2.6.1.1, 2.6.1.5). Catalysed by tyrosine aminotransferase: Tat; aspartate aminotransferase, cytoplasmic: Got1; aspartate aminotransferase, mitochondrial: 119631657, Got2.
- L-Phenylalanine => L-Tyrosine. Tetrahydrobiopterin + L-Phenylalanine + Oxygen <=> Dihydrobiopterin + L-Tyrosine + H2O (R01795, EC 1.14.16.1). Catalysed by phenylalanine-4-hydroxylase: 119631853.
